A KEGG organism pathway
Organism: Gordonia bronchialis (Prokaryotes > Bacteria > Actinomycetota > Gordonia)
Derived from the reference map by orthology, which does not show that the pathway is active here.

[Reaction sequence 1 (genes listed for only part of it)]
1) Chorismate <=> Isochorismate (R01717, EC 5.4.4.2). Catalysed by isochorismate synthase: Gbro_4032.
2) Isochorismate => 2-Succinyl-5-enolpyruvyl-6-hydroxy-3-cyclohexene-1-carboxylate. Isochorismate + 2-Oxoglutarate <=> 2-Succinyl-5-enolpyruvyl-6-hydroxy-3-cyclohexene-1-carboxylate + CO2 (R08165, EC 2.2.1.9). Catalysed by 2-succinyl-5-enolpyruvyl-6-hydroxy-3-cyclohexene-1-carboxylate synthase: Gbro_1092.
3) 2-Succinyl-5-enolpyruvyl-6-hydroxy-3-cyclohexene-1-carboxylate => (1R,6R)-6-Hydroxy-2-succinylcyclohexa-2,4-diene-1-carboxylate. Reaction R08166. No gene is listed for this step.
4) (1R,6R)-6-Hydroxy-2-succinylcyclohexa-2,4-diene-1-carboxylate => 2-Succinylbenzoate. 2-Succinylbenzoate + H2O <=> (1R,6R)-6-Hydroxy-2-succinylcyclohexa-2,4-diene-1-carboxylate (R04031, EC 4.2.1.113). Catalysed by o-succinylbenzoate synthase: Gbro_1156, Gbro_3795.
5) 2-Succinylbenzoate => 2-Succinylbenzoyl-CoA. ATP + 2-Succinylbenzoate + CoA <=> AMP + Diphosphate + 2-Succinylbenzoyl-CoA (R04030, EC 6.2.1.26). Catalysed by o-succinylbenzoate---CoA ligase: Gbro_1052.
6) 2-Succinylbenzoyl-CoA <=> 1,4-Dihydroxy-2-naphthoyl-CoA. 2-Succinylbenzoyl-CoA <=> 1,4-Dihydroxy-2-naphthoyl-CoA + H2O (R07263, EC 4.1.3.36). Catalysed by naphthoate synthase: Gbro_1084.
7) 1,4-Dihydroxy-2-naphthoyl-CoA => 1,4-Dihydroxy-2-naphthoate. 1,4-Dihydroxy-2-naphthoyl-CoA + H2O <=> 1,4-Dihydroxy-2-naphthoate + CoA (R07262, EC 3.1.2.28). Catalysed by 1,4-dihydroxy-2-naphthoyl-CoA hydrolase: Gbro_2759.
8) 1,4-Dihydroxy-2-naphthoate + all-trans-Polyprenyl diphosphate => Demethylmenaquinol. all-trans-Polyprenyl diphosphate + 1,4-Dihydroxy-2-naphthoate <=> Demethylmenaquinol + Diphosphate + CO2 (R10757, EC 2.5.1.74). Catalysed by 1,4-dihydroxy-2-naphthoate polyprenyltransferase: Gbro_1051.
9) Demethylmenaquinol => Menaquinol. Demethylmenaquinol + S-Adenosyl-L-methionine <=> Menaquinol + S-Adenosyl-L-homocysteine (R09736, EC 2.1.1.163). Catalysed by demethylmenaquinone methyltransferase / 2-methoxy-6-polyprenyl-1,4-benzoquinol methylase: Gbro_1096.

[Further reactions]
  2-Methoxy-6-all-trans-polyprenyl-1,4-benzoquinol => 5-Methoxy-2-methyl-3-(all-trans-polyprenyl)benzene-1,4-diol. S-Adenosyl-L-methionine + 2-Methoxy-6-all-trans-polyprenyl-1,4-benzoquinol <=> S-Adenosyl-L-homocysteine + 5-Methoxy-2-methyl-3-(all-trans-polyprenyl)benzene-1,4-diol (R09737, EC 2.1.1.201). Catalysed by demethylmenaquinone methyltransferase / 2-methoxy-6-polyprenyl-1,4-benzoquinol methylase: Gbro_1096.
  Phylloquinone => Phylloquinol. Phylloquinone + NADH + H+ <=> Phylloquinol + NAD+ (R03816, EC 1.6.5.2). Catalysed by NAD(P)H dehydrogenase (quinone): Gbro_2368.
  Menaquinone => Menaquinol. Menaquinone + H+ + NADH <=> Menaquinol + NAD+ (R02964, EC 1.6.5.2). Catalysed by NAD(P)H dehydrogenase (quinone): Gbro_2368.
  2-Polyprenyl-6-methoxy-1,4-benzoquinone + S-Adenosyl-L-methionine <=> 2-Polyprenyl-3-methyl-6-methoxy-1,4-benzoquinone + S-Adenosyl-L-homocysteine (R08774). Catalysed by demethylmenaquinone methyltransferase / 2-methoxy-6-polyprenyl-1,4-benzoquinol methylase: Gbro_1096.

[Compounds on the reference map, across all species]
L-Tyrosine; 4-Hydroxybenzoate; p-Coumaroyl-CoA; Chorismate; Geranyl diphosphate; Geranylgeranyl diphosphate; Ubiquinol; trans-Cinnamate; Homogentisate; 4-Coumarate; Menaquinone; Isochorismate; 3-(4-Hydroxyphenyl)pyruvate; Phylloquinone; alpha-Tocopherol; gamma-Tocopherol; 2-Succinylbenzoate; 4-Hydroxybenzoyl-CoA; 2-Succinylbenzoyl-CoA; Phylloquinol; 1,4-Dihydroxy-2-naphthoate; (R)-3-(4-Hydroxyphenyl)lactate; 4-(beta-D-Glucosyloxy)benzoate; all-trans-Nonaprenyl diphosphate; Phytyl diphosphate; 2-Polyprenylphenol; (1R,6R)-6-Hydroxy-2-succinylcyclohexa-2,4-diene-1-carboxylate; Menaquinol; all-trans-Polyprenyl diphosphate; 4-Hydroxy-3-polyprenylbenzoate; Vitamin K1 epoxide; Spirodilactone; Geranylhydroquinone; 2-Phytyl-1,4-naphthoquinone; delta-Tocopherol; beta-Tocopherol; alpha-Tocotrienol; beta-Tocotrienol; gamma-Tocotrienol; delta-Tocotrienol; 1,4-Dihydroxy-2-naphthoyl-CoA; 2-Methyl-6-phytylquinol; 2,3-Dimethyl-5-phytylquinol; 2-Succinyl-5-enolpyruvyl-6-hydroxy-3-cyclohexene-1-carboxylate; Plastoquinol-9; Futalosine; Dehypoxanthine futalosine; Cyclic dehypoxanthine futalosine; 1,4-Dihydroxy-6-naphthoate; Shikonin; 2-Polyprenyl-6-hydroxyphenol; 2-Polyprenyl-6-methoxyphenol; 3,4-Dihydroxy-5-polyprenylbenzoate; 3-Methoxy-4-hydroxy-5-polyprenylbenzoate; 2-Methyl-6-solanyl-1,4-benzoquinol; Geranyl-hydroxybenzoate; 3''-Hydroxy-geranylhydroquinone; Deoxyshikonin; Dihydroechinofuran; Dihydroshikonofuran; Demethylmenaquinol; 2-Methoxy-6-all-trans-polyprenyl-1,4-benzoquinol; 5-Methoxy-2-methyl-3-(all-trans-polyprenyl)benzene-1,4-diol; 2,3-Epoxymenaquinone; 6-Geranylgeranyl-2-methylbenzene-1,4-diol; 6-Geranylgeranyl-2,3-dimethylbenzene-1,4-diol; 3-[(1-Carboxyvinyl)oxy]benzoate; 6-Amino-6-deoxyfutalosine; Demethylphylloquinol; 3-Demethylubiquinol; 2-Carboxy-1,4-naphthoquinone

Name of this pathway: Ubiquinone and other terpenoid-quinone biosynthesis - Gordonia bronchialis
KEGG pathway gbr00130
Class: Metabolism > Metabolism of cofactors and vitamins

Ubiquinone (UQ), also called coenzyme Q, and plastoquinone (PQ) are electron carriers in oxidative phosphorylation and photosynthesis, respectively. The quinoid nucleus of ubiquinone is derived from the shikimate pathway; 4-hydroxybenzoate is directly formed from chorismate in bacteria, while it can be formed from either chorismate or tyrosine in yeast. The following biosynthesis of terpenoid moiety involves reactions of prenylation, decarboxylation, and three hydroxylations alternating with three methylations. The order of these reactions are somewhat different between bacteria and yeast. Phylloquinone (vitamin K1), menaquinone (vitamin K2), and tocopherol (vitamin E) are fat-soluble vitamins. Phylloquinone is a compound present in all photosynthetic plants serving as a cofactor for photosystem I-mediated electron transport. Menaquinone is an obligatory component of the electron-transfer pathway in bacteria.

[Related pathways]
  Oxidative phosphorylation; Phenylalanine, tyrosine and tryptophan biosynthesis; Terpenoid backbone biosynthesis
